Glycerol degradation via glycerol kinase pathway in Cupriavidus phytorum

Class: Polyol metabolism. Proteins placed by automatic annotation (unreviewed entries).

Sub-pathway: sn-glycerol 3-phosphate from glycerol
Step 1 of 1: glycerol kinase (EC 2.7.1.30). Genes: glpK (C7416_102129, A0A2W7PDP8)
  glycerol + ATP = sn-glycerol 3-phosphate + ADP + H(+) [RHEA:21644]
